Heme A biosynthesis in Rhizobium esperanzae

Class: Porphyrin-containing compound metabolism. Proteins placed by automatic annotation (unreviewed entries).

Sub-pathway: heme A from heme O
Step 1 of 1: heme a synthase (EC 1.17.99.9). Genes: ctaA (GGE15_004622, A0A7W6XZ12)
  Fe(II)-heme o + 2 A + H2O = Fe(II)-heme a + 2 AH2 [RHEA:63388]
